Solute transport > carrier-mediated transport > CDF superfamily > CaCA family > cation:calcium cation exchanger (CCX)
Elaeis guineensis, MapMan bin assignment (PLAZA 5.0)

Identifier: 24.2.9.1.2
Parent bin: Solute transport > carrier-mediated transport > CDF superfamily > CaCA family

Genes assigned to this bin (9):
- p5.00_sc00004_p0427
- p5.00_sc00004_p0428
- p5.00_sc00009_p0212
- p5.00_sc00035_p0178
- p5.00_sc00036_p0068
- p5.00_sc00041_p0031
- p5.00_sc00237_p0003
- p5.00_sc01275_p0001
- p5.00_sc02073_p0001
